Organism: Rosa chinensis
Source: RchinensisCyc enzyme list, placed on PMN pathways by enzyme name (computationally predicted pathway/genome database)

Reactions in order:
1. H+ + H2O + 2'-deoxycytidine => 2'-deoxyuridine + ammonium (EC 3.5.4.5)
   enzyme: deoxycytidine deaminase, encoded by RcHm_v2.0_Chr2g0093131, RcHm_v2.0_Chr4g0396261
2. 2'-deoxyuridine + ATP => H+ + dUMP + ADP (EC 2.7.1.145, 2.7.1.21)
   no enzyme is linked to this step in the database
3. a 5,10-methylenetetrahydrofolate + dUMP => dTMP + a 7,8-dihydrofolate (EC 2.1.1.45)
   enzyme: thymidylate synthase, encoded by RcHm_v2.0_Chr6g0265641
4. thymidine + ATP => H+ + dTMP + ADP (EC 2.7.1.145, 2.7.1.21)
   enzyme: thymidine kinase, encoded by RcHm_v2.0_Chr5g0000951, RcHm_v2.0_Chr4g0419321, RcHm_v2.0_Chr4g0419411, RcHm_v2.0_Chr4g0419481, RcHm_v2.0_Chr4g0419491, RcHm_v2.0_Chr4g0419571, RcHm_v2.0_Chr2g0156811
5. 2'-deoxycytidine + a nucleoside triphosphate => dCMP + a nucleoside diphosphate + H+ (EC 2.7.1.74)
   enzyme: 2'-deoxycytidine kinase, encoded by RcHm_v2.0_Chr7g0228851
   follows step 1

Genes (11): RcHm_v2.0_Chr2g0093131, RcHm_v2.0_Chr4g0396261, RcHm_v2.0_Chr6g0265641, RcHm_v2.0_Chr5g0000951, RcHm_v2.0_Chr4g0419321, RcHm_v2.0_Chr4g0419411, RcHm_v2.0_Chr4g0419481, RcHm_v2.0_Chr4g0419491, RcHm_v2.0_Chr4g0419571, RcHm_v2.0_Chr2g0156811, RcHm_v2.0_Chr7g0228851

This is the pathway pyrimidine deoxyribonucleosides salvage

Identifier: PWY-7199
Pathway class: Pyrimidine Nucleotide Salvage
Part of: superpathway of pyrimidine deoxyribonucleoside salvage
Linked pathways: dTMP -> pyrimidine deoxyribonucleotide phosphorylation; dCMP -> pyrimidine deoxyribonucleotide phosphorylation
Evidence in the reference record: computational

Summary (from the reference record of this pathway):
General Background Deoxyribonucleotides are synthesised de novo at the diphosphate level through reduction of the 2’-hydroxyl group of the corresponding ribonucleotides (see pyrimidine deoxyribonucleotides de novo biosynthesis I). This reduction is mediated by the key enzyme ribonucleoside-diphosphate reductase. The de novo synthesis of ribonucleotides is very expensive, and organisms have adapted to salvage potential precursors from their environment. Since nucleotides can not be imported into the cell due to the negative charge of the phosphate groups, salvage is limited to free bases and nucleosides. Salvage is very important for many types of organisms and cells. It has been shown that in quiescent or terminally differentiated mammalian cells, resting in the G0 phase, ribonucleotide reductase is not produced due to a block during transcription and the cells rely on salvage for deoxyribonucleotides for DNA repair [PMID 3044582, 1696835]. Similarly, the salvage pathway is the sole provider of deoxyribonucleotides to be used in DNA repair or mitochondrial DNA replication in G1 cells. Studies with the plant Arabidopsis thaliana showed that uracil salvage is necessary for early development [PMID 19563437] and that uridine salvage plays a crucial role in photoassimilate allocation and partioning [PMID 21828290]. The deoxyribonucleosides enter through the cell membrane by facilitated diffusion via a low affinity, high capacity, non-concentrative nucleoside carrier protein with a wide specificity, possessed by almost all animal cells [PMID 3048401]. The next step in the salvage pathway is the phosphorylation of the nucleosides to monophosphates. Once phosphorylation occurs, the nucleotides are trapped intracellularly due to their negative charge. About This Pathway Deoxyribonucleoside kinases salvage deoxyribonucleosides by phosphorylating them at the 5' position. The key enzymes in the salvage of pyrimidine deoxyribonucleosides are thymidine kinase (EC 2.7.1.21) (which also phosphorylates deoxyuridine) and deoxycytidine kinase (EC 2.7.1.74). This salvage pathway is well characterized in bacteria [PMID 402352], mammals [PMID 7494863], and plants [PMID 22897443]. Mammalian cells contain both of these kinases. In humans deoxycytidine kinase is encoded by the DCK gene, while two isozymes, encoded by TK1 and TK2, catalyze thymidine kinase activity [PMID 6281270, 8380161]. Arabidopsis thaliana posseses two thymidine kinase genes (TK1a and TK1b), and a broad substrate range deoxynucleoside kinase encoded by a single DNK gene that can phosphorylate both 2'-deoxyuridine and 2'-deoxycytidine [PMID 22897443]. Most eubacteria also employ this salvage pathway. However, some organisms, including Escherichia coli and Salmonella enterica enterica serovar Typhi, lack the enzyme that phosphorylates deoxycytidine. The yeast Saccharomyces cerevisiae does not have any deoxyribonucleoside kinases, and thus does not possess this pathway. In addition to these two kinases, the pathway also shows how 2'-deoxycytidine can be salvaged for the synthesis of deoxythymidine nucleotides. This is enabled by deamination to 2'-deoxyuridine, followed by phosphorylation by thymidine kinase to form dUMP. The latter can be converted directly to dTMP by the action of thymidylate synthase (EC 2.1.1.45).
